Pathway: Base excision repair - Lysobacter sp. TY2-98
KEGG pathway lyt03410
Organism: Lysobacter sp. TY2-98 (Prokaryotes > Bacteria > other Gammaproteobacteria > Lysobacter)
Derived from the reference map by orthology, which does not show that the pathway is active here.
Class: Genetic Information Processing > Replication and repair

Genes
nth (DWG18_06745): endonuclease III [K10773; EC 3.2.2.-, 4.2.99.18]
DWG18_14475: uracil-DNA glycosylase [K03648; EC 3.2.2.27]
mutY (DWG18_07040): A/G-specific adenine glycosylase [K03575; EC 3.2.2.31]
DWG18_12020: DNA-3-methyladenine glycosylase [K03652; EC 3.2.2.21]
DWG18_13070: bifunctional DNA-formamidopyrimidine glycosylase/DNA-(apurinic or apyrimidinic site) lyase [K10563; EC 3.2.2.23, 4.2.99.18]
DWG18_10975: endonuclease [K05522; EC 3.2.2.-, 4.2.99.18]
DWG18_08915: DNA-3-methyladenine glycosylase 2 family protein [K01247; EC 3.2.2.21]
DWG18_06925: DUF4130 domain-containing protein [K21929; EC 3.2.2.27]
DWG18_06935: hypothetical protein [K21929; EC 3.2.2.27]
xth (DWG18_12495): exodeoxyribonuclease III [K01142; EC 3.1.11.2]
xth (DWG18_04330): exodeoxyribonuclease III [K01142; EC 3.1.11.2]
xth (DWG18_12910): exodeoxyribonuclease III [K01142; EC 3.1.11.2]
DWG18_12645: DNA polymerase I [K02335; EC 2.7.7.7]
recJ (DWG18_05620): single-stranded-DNA-specific exonuclease RecJ [K07462; EC 3.1.-.-]
DWG18_06065: NAD-dependent DNA ligase LigA [K01972; EC 6.5.1.2]
